Phospholipid biosynthesis in Mycolicibacter sinensis JDM601

Genome GCF_000214155.1 (Actinomycetota); 6 of 8 orthologous groups present.

- PlsB, Glycerol-3-phosphate O-acyltransferase (COG2937; EC 2.3.1.15): JDM601_RS07210 (WP_013828361.1, 787 aa)
- PlsC, 1-acyl-sn-glycerol-3-phosphate acyltransferase (COG0204; EC 2.3.1.51): JDM601_RS00940 (WP_232062672.1, 246 aa), JDM601_RS02470 (WP_013827441.1, 343 aa), JDM601_RS07205 (WP_013828360.1, 546 aa), JDM601_RS08700 (WP_013828657.1, 244 aa), JDM601_RS13795 (WP_013829672.1, 246 aa), JDM601_RS14620 (WP_013829837.1, 286 aa), JDM601_RS20620 (WP_013831052.1, 264 aa), JDM601_RS20625 (WP_013831053.1, 257 aa), JDM601_RS20630 (WP_049792969.1, 262 aa)
- CdsA, CDP-diglyceride synthetase (COG0575; EC 2.7.7.41): JDM601_RS13065 (WP_041318240.1, 285 aa)
- Psd, Phosphatidylserine decarboxylase (COG0688; EC 4.1.1.65): JDM601_RS02100 (WP_081465462.1, 235 aa)
- PgsA, Phosphatidylglycerophosphate synthase (COG0558; EC 2.7.8.5): JDM601_RS09695 (WP_013828849.1, 204 aa), JDM601_RS12035 (WP_013829325.1, 220 aa), JDM601_RS12555 (WP_049792890.1, 195 aa)
- PgpB, Membrane-associated phospholipid phosphatase (COG0671; EC 3.1.3.27): JDM601_RS01520 (WP_049792816.1, 210 aa), JDM601_RS21425 (WP_013831216.1, 499 aa)
Not found in this genome: Cls (COG1502), PgpA (COG1267)
